A KEGG organism pathway
Organism: Solobacterium moorei (Prokaryotes > Bacteria > other Bacillota > Solobacterium)
Projected from a reference pathway through KEGG orthologs, so not all of it need apply to this organism.

## Reactions
* L-Selenocysteine => L-Alanine + Hydrogen selenide. L-Selenocysteine + Reduced acceptor <=> Hydrogen selenide + L-Alanine + Acceptor (R03599, EC 4.4.1.16). Catalysed by cysteine desulfurase / selenocysteine lyase: RGT18_12710.
* L-Selenocystathionine => Selenohomocysteine. L-Selenocystathionine + H2O <=> Selenohomocysteine + Ammonia + Pyruvate (R04941, EC 4.4.1.13). Catalysed by cysteine-S-conjugate beta-lyase: RGT18_18080; cysteine-S-conjugate beta-lyase: RGT18_22000.
* L-Selenomethionine => Selenomethionyl-tRNA(Met). ATP + L-Selenomethionine + tRNA(Met) <=> AMP + Diphosphate + Selenomethionyl-tRNA(Met) (R04773, EC 6.1.1.10). Catalysed by methionyl-tRNA synthetase: metG (RGT18_00440).
* Selenite => Hydrogen selenide. Hydrogen selenide + 3 NADP+ + 3 H2O <=> Selenite + 3 NADPH + 5 H+ (R03596, EC 1.8.1.9). Catalysed by thioredoxin reductase (NADPH): trxB (RGT18_09200), RGT18_25200.
* Methylselenic acid => Methaneselenol. 2 NADPH + 2 H+ + Methylselenic acid <=> 2 NADP+ + 2 H2O + Methaneselenol (R09372, EC 1.8.1.9). Catalysed by thioredoxin reductase (NADPH): trxB, RGT18_25200.

Name of this pathway: Selenocompound metabolism - Solobacterium moorei
KEGG pathway smoe00450
Class: Metabolism > Metabolism of other amino acids
